Valine degradation

Organism: Daucus carota
Source: Plant Reactome R-DCA-1119479; GO: L-valine catabolic process (GO:0006574)

Inferred computationally, by protein orthology, from the curated rice pathway; names of forms and residue numbers follow that pathway's proteins.

Parent pathway: Amino acid catabolism

Steps in order:

1. Conversion of MACR-CoA to 3-hydroxy-isobutyryl-CoA
H2O + MACR-CoA => 3-hydroxy-isobutyryl-CoA
Location: mitochondrial matrix
Catalysed by: LOC108210612, enoyl-CoA hydratase activity (EC 4.2.1.17)
Where:
  MACR-CoA = methacrylyl-CoA(4-)
  3-hydroxy-isobutyryl-CoA = 3-hydroxy-2-methylpropanoyl-CoA
Leads to: step 2

2. Conversion of 3-hydroxy-isobutyryl-CoA to 3-hydroxy-isobutyrate
H2O + 3-hydroxy-isobutyryl-CoA => 3-hydroxy-isobutyrate + CoA-SH
Location: mitochondrial matrix
Catalysed by: LOC108216314, 3-hydroxyisobutyryl-CoA hydrolase activity (EC 3.1.2.4)
Where:
  3-hydroxy-isobutyrate = 3-hydroxyisobutyric acid
  CoA-SH = coenzyme A(4-)
Leads to: step 3

3. Conversion of 3-hydroxy-isobutyrate to methylmalonate-semialdehyde
3-hydroxy-isobutyrate + NAD+ => NADH + methylmalonate-semialdehyde
Location: mitochondrial matrix
Catalysed by: LOC108206577 [mitochondrial inner membrane], 3-hydroxyisobutyrate dehydrogenase activity (EC 1.1.1.31)
Where:
  methylmalonate-semialdehyde = (S)-methylmalonate semialdehyde
Leads to: step 4

4. Conversion of methylmalonate-semialdehyde to Propionyl-CoA
methylmalonate-semialdehyde + CoA-SH + NAD+ => PROP-CoA + CO2 + NADH
Location: mitochondrial matrix
Catalysed by: Homologues of Methylmalonate-semialdehyde dehydrogenase, methylmalonate-semialdehyde dehydrogenase (acylating, NAD+) activity (EC 1.2.1.27)
Where:
  PROP-CoA = propionyl-CoA(4-)
  Homologues of Methylmalonate-semialdehyde dehydrogenase = any of LOC108227681, DCAR_003441, LOC108204502

5. Conversion of L-Val to KIV
2OG + L-Val => KIV + L-Glu
Location: mitochondrial matrix
Catalysed by: DCAR_029490, branched-chain-amino-acid:2-oxoglutarate transaminase activity (EC 2.6.1.42)
Where:
  2OG = 2-oxoglutarate(2-)
  L-Val = L-valine zwitterion
  KIV = 3-methyl-2-oxobutanoate
  L-Glu = L-glutamate(1-)
Leads to: step 6

6. Conversion of KIV to ISB-CoA
CoA-SH + KIV + NAD+ => CO2 + ISB-CoA + NADH
Location: mitochondrial matrix
Catalysed by: 2-oxoisovalerate dehydrogenase, obsolete branched-chain alpha-keto acid dehydrogenase activity (EC 1.2.1.25)
Where:
  ISB-CoA = isobutyryl-CoA(4-)
  2-oxoisovalerate dehydrogenase = complex of Homologues of 2-oxoisovalerate dehydrogenase alpha subunit, LOC108211788
  Homologues of 2-oxoisovalerate dehydrogenase alpha subunit = any of LOC108204351, LOC108218970, LOC108217857

Genes (11): DCAR_003441, DCAR_029490, LOC108204351, LOC108204502, LOC108206577, LOC108210612, LOC108211788, LOC108216314, LOC108217857, LOC108218970, LOC108227681